One subsystem of 1777.3 (emmamglass/ProbioticsAndWomensHealth), a genome-scale metabolic model of Mycobacterium gastri: 5 reactions and 34 genes.
The model file names no subsystems; reactions are grouped by the subsystem or pathway that their identifiers have in BiGG, VMH, KEGG or MetaCyc, so a group may be only a fragment of its pathway.
The model names genes by KEGG entries, such as dwd:DSCW_59070. These are probably homologs, not this organism's own genes.

1. rxn07573, EC 1.1.1.-
   3-Oxostearoyl-CoA + NADPH + H+ <-> 3-Hydroxystearoyl-CoA + NADP  (cytosol)
   Genes: dwd:DSCW_59070 or svc:STVA_26860 or dwd:DSCW_59060 or mlv:CVS47_02463 or sus:Acid_2442 or sro:Sros_4155 or sma:SAVERM_7259 or amd:AMED_4941 or bacq:DOE78_06145 or blas:BSY18_298 or mkn:MKAN_22635 or cthm:CFE_0983 or mrd:Mrad2831_1897 or mmi:MMAR_1568 or mmi:MMAR_4927 or mkn:MKAN_06120 or aba:Acid345_0265 or mkn:MKAN_10090 or ndk:I601_3219 or hyb:Q5W_19790 or mkn:MKAN_16780 or sacg:FDZ84_06455 or rer:RER_51740 or rhod:AOT96_05900 or spkc:KC8_00860 or mno:Mnod_3437 or mkn:MKAN_15770 or mkn:MKAN_12030 or mul:MUL_4361 or mcht:MCHIJ_02250 or pko:PKOR_18575

2. rxn07725, EC 4.2.1.-
   (6Z,9Z,12Z,15Z,18Z,21Z)-3-Hydroxytetracosahexa-6,9,12,15,18,21- enoyl-CoA <-> H2O + (2E,6Z,9Z,12Z,15Z,18Z,21Z)-Tetracosahepta-2,6,9,12,15,18,21-enoyl- CoA  (cytosol)
   Genes: mkn:MKAN_09625

3. rxn07724, EC 1.3.3.6
   (2E,6Z,9Z,12Z,15Z,18Z,21Z)-Tetracosahepta-2,6,9,12,15,18,21-enoyl- CoA + FADH2 -> (6Z,9Z,12Z,15Z,18Z,21Z)-Tetracosahexaenoyl-CoA + FAD  (cytosol)
   Genes: mkn:MKAN_04600 or cdo:CDOO_09020

4. rxn07741, EC 4.2.1.-
   (6Z,9Z,12Z,15Z,18Z)-3-Hydroxytetracosapenta-6,9,12,15,18-enoyl-CoA <-> H2O + (2E,6Z,9Z,12Z,15Z,18Z)-Tetracosahexa-2,6,9,12,15,18-enoyl-CoA  (cytosol)
   Genes: mkn:MKAN_09625

5. rxn07740, EC 1.3.3.6
   (2E,6Z,9Z,12Z,15Z,18Z)-Tetracosahexa-2,6,9,12,15,18-enoyl-CoA + FADH2 -> (6Z,9Z,12Z,15Z,18Z)-Tetracosapentaenoyl-CoA + FAD  (cytosol)
   Genes: mkn:MKAN_04600 or cdo:CDOO_09020

Genes: dwd:DSCW_59070, svc:STVA_26860, dwd:DSCW_59060, mlv:CVS47_02463, sus:Acid_2442, sro:Sros_4155, sma:SAVERM_7259, amd:AMED_4941, bacq:DOE78_06145, blas:BSY18_298, mkn:MKAN_22635, cthm:CFE_0983, mrd:Mrad2831_1897, mmi:MMAR_1568, mmi:MMAR_4927, mkn:MKAN_06120, aba:Acid345_0265, mkn:MKAN_10090, ndk:I601_3219, hyb:Q5W_19790, mkn:MKAN_16780, sacg:FDZ84_06455, rer:RER_51740, rhod:AOT96_05900, spkc:KC8_00860, mno:Mnod_3437, mkn:MKAN_15770, mkn:MKAN_12030, mul:MUL_4361, mcht:MCHIJ_02250, pko:PKOR_18575, mkn:MKAN_04600, cdo:CDOO_09020, mkn:MKAN_09625

Subsystem: Biosynthesis of unsaturated fatty acids